ammonia assimilation cycle I

Organism: Oryza rufipogon
Source: OrufipogonCyc enzyme list, placed on PMN pathways by enzyme name (computationally predicted pathway/genome database)

Identifier: PWY-6963
Synonyms: GS/GOGAT pathway
Pathway class: Ammonia Assimilation
Part of: superpathway of ammonia assimilation (plants)
Sub-pathways: L-glutamine biosynthesis I; L-glutamate biosynthesis IV
Evidence in the reference record: computational

Summary (from the reference record of this pathway):
The primary nitrogen assimilation routes in photosynthetic eukaryotes and prokaryotes are nitrogen fixation, nitrate assimilation, and ammonia assimilation. Ammonia is liberated by photorespiration, protein and amino acid metabolism, and the breakdown of nitrogen transport compounds. The rate of ammonia generation during photorespiration is about 10 times the rate of nitrate assimilation. The ammonia released from photorespiration is immediately re-assimilated via the ammonia assimilation cycle. The net result of this cycle is the conversion of one molecule of ammonia to one molecule of glutamate at the expense of one ATP molecule. The pathway includes two steps catalyzed by glutamine synthetase (GS) and glutamate synthase (also known as glutamine oxoglutarate aminotansferase or GOGAT), and thus is often referred to as the GS/GOGAT pathway. Two types of GOGAT are known in photosynthetic organisms - NADH-dependent, and ferredoxin-dependent. NADH-GOGAT is found in the nucleus of vascular plants, fungi, and diatoms. The ferredoxin-dependent enzyme is only found in Cyanobacteria and photosynthetic eukaryotes (see ammonia assimilation cycle II). An NADPH-dependent version of GOGAT is found in non-photosynthetic bacteria and archaea (see ammonia assimilation cycle III).

Reactions in order:
[L-glutamine biosynthesis I]
1. ammonium + L-glutamate + ATP => H+ + L-glutamine + ADP + phosphate (EC 6.3.1.2; GLUTAMINESYN-RXN)
   enzyme: glutamine synthetase, encoded by ORUFI10G12740, ORUFI02G33310, ORUFI04G19230, ORUFI04G29820, ORUFI03G09030, ORUFI03G33070
[L-glutamate biosynthesis IV]
2. L-glutamine + 2-oxoglutarate + NADH + H+ => 2 L-glutamate + NAD+ (EC 1.4.1.14; GLUTAMATE-SYNTHASE-NADH-RXN)
   enzyme: glutamate synthase, encoded by ORUFI01G29710, ORUFI05G17540, ORUFI05G27020

Genes (9): ORUFI10G12740, ORUFI02G33310, ORUFI04G19230, ORUFI04G29820, ORUFI03G09030, ORUFI03G33070, ORUFI01G29710, ORUFI05G17540, ORUFI05G27020
